Amino sugar and nucleotide sugar metabolism - Vreelandella titanicae
KEGG pathway htt00520
Organism: Vreelandella titanicae (Prokaryotes > Bacteria > other Gammaproteobacteria > Vreelandella)
Derived from the reference map by orthology, which does not show that the pathway is active here.
Only part of this genome's gene assignments is listed here.
Class: Metabolism > Glycan biosynthesis and metabolism

## UDP-MurNAc biosynthesis, Fru-6P => UDP-MurNAc (module M00995, complete in this genome)
1) D-Fructose 6-phosphate => D-Glucosamine 6-phosphate. L-Glutamine + D-Fructose 6-phosphate <=> L-Glutamate + D-Glucosamine 6-phosphate (R00768, EC 2.6.1.16). Catalysed by glutamine---fructose-6-phosphate transaminase (isomerizing): glmS (HZS52_04585), glmS (HZS52_20475).
2) D-Glucosamine 6-phosphate <=> alpha-D-Glucosamine 1-phosphate. alpha-D-Glucosamine 1-phosphate <=> D-Glucosamine 6-phosphate (R02060, EC 5.4.2.10). Catalysed by phosphoglucosamine mutase: glmM (HZS52_02530), glmM (HZS52_20440).
3) alpha-D-Glucosamine 1-phosphate => N-Acetyl-alpha-D-glucosamine 1-phosphate. Acetyl-CoA + alpha-D-Glucosamine 1-phosphate <=> CoA + N-Acetyl-alpha-D-glucosamine 1-phosphate (R05332, EC 2.3.1.157). Catalysed by bifunctional UDP-N-acetylglucosamine pyrophosphorylase / glucosamine-1-phosphate N-acetyltransferase: glmU (HZS52_04580).
4) N-Acetyl-alpha-D-glucosamine 1-phosphate => UDP-N-acetyl-alpha-D-glucosamine. UTP + N-Acetyl-alpha-D-glucosamine 1-phosphate <=> Diphosphate + UDP-N-acetyl-alpha-D-glucosamine (R00416, EC 2.7.7.23). Catalysed by bifunctional UDP-N-acetylglucosamine pyrophosphorylase / glucosamine-1-phosphate N-acetyltransferase: glmU.
5) UDP-N-acetyl-alpha-D-glucosamine => UDP-N-acetyl-3-(1-carboxyvinyl)-D-glucosamine. Phosphoenolpyruvate + UDP-N-acetyl-alpha-D-glucosamine <=> UDP-N-acetyl-3-(1-carboxyvinyl)-D-glucosamine + Orthophosphate (R00660, EC 2.5.1.7). Catalysed by UDP-N-acetylglucosamine 1-carboxyvinyltransferase: murA (HZS52_19285).
6) UDP-N-acetyl-3-(1-carboxyvinyl)-D-glucosamine => UDP-N-acetylmuramate. UDP-N-acetylmuramate + NAD+ <=> UDP-N-acetyl-3-(1-carboxyvinyl)-D-glucosamine + NADH + H+ (R03191, EC 1.3.1.98). Catalysed by UDP-N-acetylmuramate dehydrogenase: murB (HZS52_19030). Alternatively: UDP-N-acetylmuramate + NADP+ <=> UDP-N-acetyl-3-(1-carboxyvinyl)-D-glucosamine + NADPH + H+ (R03192, EC 1.3.1.98). Catalysed by UDP-N-acetylmuramate dehydrogenase: murB.

## UDP-MurNAc biosynthesis, anhMurNAc => UDP-MurNAc (module M00996, complete in this genome)
1) 1,6-Anhydro-N-acetyl-beta-muramate => N-Acetylmuramic acid 6-phosphate. ATP + 1,6-Anhydro-N-acetyl-beta-muramate + H2O <=> ADP + N-Acetylmuramic acid 6-phosphate (R12755, EC 2.7.1.170). Catalysed by anhydro-N-acetylmuramic acid kinase: HZS52_02330.
2) N-Acetylmuramic acid 6-phosphate => N-Acetylmuramate. N-Acetylmuramic acid 6-phosphate + H2O <=> N-Acetylmuramate + Orthophosphate (R11785, EC 3.1.3.105). Catalysed by N-acetyl-D-muramate 6-phosphate phosphatase: HZS52_16945.
3) N-Acetylmuramate => N-Acetylmuramic acid alpha-1-phosphate. N-Acetylmuramate + ATP <=> N-Acetylmuramic acid alpha-1-phosphate + ADP (R11024, EC 2.7.1.221). Catalysed by N-acetylmuramate 1-kinase: HZS52_11190.
4) N-Acetylmuramic acid alpha-1-phosphate => UDP-N-acetylmuramate. N-Acetylmuramic acid alpha-1-phosphate + UTP <=> UDP-N-acetylmuramate + Diphosphate (R11025, EC 2.7.7.99). Catalysed by N-acetyl-alpha-D-muramate 1-phosphate uridylyltransferase: HZS52_11185.

## UDP-Glc biosynthesis, Glc => UDP-Glc (module M00549, complete in this genome)
1) alpha-D-Glucose => alpha-D-Glucose 6-phosphate. ATP + alpha-D-Glucose <=> ADP + alpha-D-Glucose 6-phosphate (R01786, EC 2.7.1.2). Catalysed by glucokinase: glk (HZS52_14670).
2) alpha-D-Glucose 6-phosphate <=> D-Glucose 1-phosphate. D-Glucose 1-phosphate <=> alpha-D-Glucose 6-phosphate (R00959, EC 5.4.2.2). Catalysed by phosphoglucomutase: HZS52_20400; phosphomannomutase / phosphoglucomutase: HZS52_01540.
3) D-Glucose 1-phosphate <=> UDP-glucose. UTP + D-Glucose 1-phosphate <=> Diphosphate + UDP-glucose (R00289, EC 2.7.7.9). Catalysed by UTP--glucose-1-phosphate uridylyltransferase: galU (HZS52_16935).

## UDP-GlcA/GalA biosynthesis, UDP-Glc => UDP-GlcA => UDP-GalA (module M00999, complete in this genome)
1) UDP-glucose => UDP-glucuronate. UDP-glucose + H2O + 2 NAD+ <=> UDP-glucuronate + 2 NADH + 2 H+ (R00286, EC 1.1.1.22). Catalysed by UDPglucose 6-dehydrogenase: HZS52_09310, HZS52_16930, HZS52_18115, HZS52_20395.
2) UDP-glucuronate <=> UDP-D-galacturonate (R01385, EC 5.1.3.6). Catalysed by UDP-glucuronate 4-epimerase: HZS52_18120.

## Further reactions
- D-Mannose 6-phosphate <=> D-Mannose 1-phosphate (R01818, EC 5.4.2.8). Catalysed by phosphomannomutase: HZS52_21115; phosphomannomutase / phosphoglucomutase: HZS52_01540.
- N-Acetyl-D-glucosamine => N-Acetyl-alpha-D-glucosamine 1-phosphate. N-Acetyl-D-glucosamine + ATP <=> N-Acetyl-alpha-D-glucosamine 1-phosphate + ADP (R08968, EC 2.7.1.162, 2.7.1.-). Catalysed by N-acetylmuramate 1-kinase: HZS52_11190.
- Chitobiose => N-Acetyl-D-glucosamine. Chitobiose + H2O <=> 2 N-Acetyl-D-glucosamine (R00022, EC 3.2.1.52). Catalysed by beta-N-acetylhexosaminidase: nagZ (HZS52_15870).
- alpha-D-Glucose 6-phosphate <=> beta-D-Fructose 6-phosphate (R02740, EC 5.3.1.9). Catalysed by glucose-6-phosphate isomerase: pgi (HZS52_14470), pgi (HZS52_19725).
- alpha-D-Glucose 6-phosphate <=> D-Fructose 6-phosphate (R13199, EC 5.3.1.9). Catalysed by glucose-6-phosphate isomerase: pgi.
- D-Glucose 1-phosphate <=> CDP-glucose. CTP + D-Glucose 1-phosphate <=> Diphosphate + CDP-glucose (R00956, EC 2.7.7.33). Catalysed by glucose-1-phosphate cytidylyltransferase: rfbF (HZS52_21920).
- D-Glucose 1-phosphate => dTDP-glucose. dTTP + D-Glucose 1-phosphate <=> Diphosphate + dTDP-glucose (R02328, EC 2.7.7.24). Catalysed by glucose-1-phosphate thymidylyltransferase: rfbA (HZS52_20540).
- 1,4-beta-D-Xylan => D-Xylose. D-Xylose + 1,4-beta-D-Xylan <=> 1,4-beta-D-Xylan + H2O (R01433, EC 3.2.1.37). Catalysed by xylan 1,4-beta-xylosidase: HZS52_09235.
- D-Fructose => D-Fructose 6-phosphate. ATP + D-Fructose <=> ADP + D-Fructose 6-phosphate (R00760, EC 2.7.1.4). Catalysed by fructokinase: HZS52_14660.

## Modules complete in this genome
- UDP-Glc biosynthesis, Glc => UDP-Glc (M00549)
- UDP-GlcNAc biosynthesis, prokaryotes, Fru-6P => UDP-GlcNAc (M00909)
- UDP-MurNAc biosynthesis, Fru-6P => UDP-MurNAc (M00995)
- UDP-GlcA/GalA biosynthesis, UDP-Glc => UDP-GlcA => UDP-GalA (M00999)
- UDP-MurNAc biosynthesis, anhMurNAc => UDP-MurNAc (M00996)
